DTTP biosynthesis in Luteimonas deserti

Class: Pyrimidine metabolism. Proteins placed by automatic annotation (unreviewed entries).

Member: thymidylate synthase (EC 2.1.1.45). Genes: thyA (H0E82_02455, A0A7Z0QRD5)
  dUMP + (6R)-5,10-methylene-5,6,7,8-tetrahydrofolate = 7,8-dihydrofolate + dTMP [RHEA:12104]
